NAD(+) biosynthesis in Antarctobacter albus

Class: Cofactor biosynthesis. Proteins placed by automatic annotation (unreviewed entries).

Sub-pathway: iminoaspartate from L-aspartate (dehydrogenase route)
Step 1 of 1: aspartate dehydrogenase (EC 1.4.1.21). Genes: nadX (OA50_05706, A0A0B3RSJ6)
  L-aspartate + NAD(+) + H2O = oxaloacetate + NH4(+) + NADH + H(+) [RHEA:11788]
  L-aspartate + NADP(+) + H2O = oxaloacetate + NH4(+) + NADPH + H(+) [RHEA:11784]

Sub-pathway: iminoaspartate from L-aspartate (oxidase route)
Step 1 of 1: L-aspartate oxidase (EC 1.4.3.16). Genes: OA50_01868 (A0A0B3SS84)
  L-aspartate + O2 = iminosuccinate + H2O2 [RHEA:25876]

Sub-pathway: nicotinate D-ribonucleotide from nicotinate
Step 1 of 1: nicotinate phosphoribosyltransferase (EC 6.3.4.21). Genes: pncB (OA50_03025, A0A0B3RMX2)
  5-phospho-alpha-D-ribose 1-diphosphate + nicotinate + ATP + H2O = nicotinate beta-D-ribonucleotide + ADP + phosphate + diphosphate [RHEA:36163]

Sub-pathway: quinolinate from L-kynurenine
Step 2 of 3: kynureninase (EC 3.7.1.3). Genes: OA50_04537 (A0A0B3RHQ4)
  3-hydroxy-L-kynurenine + H2O = 3-hydroxyanthranilate + L-alanine + H(+) [RHEA:25143]
  L-kynurenine + H2O = anthranilate + L-alanine + H(+) [RHEA:16813]

Sub-pathway: quinolinate from iminoaspartate
Step 1 of 1: quinolinate synthase (EC 2.5.1.72). Genes: nadA (OA50_01869, A0A0B3RQD5)
  iminosuccinate + dihydroxyacetone phosphate = quinolinate + phosphate + 2 H2O + H(+) [RHEA:25888]

Sub-pathway: nicotinate D-ribonucleotide from quinolinate
Step 1 of 1: nicotinate-nucleotide diphosphorylase (carboxylating) (EC 2.4.2.19). Genes: OA50_01867 (A0A0B3S319)
  nicotinate beta-D-ribonucleotide + CO2 + diphosphate = quinolinate + 5-phospho-alpha-D-ribose 1-diphosphate + 2 H(+) [RHEA:12733]

Sub-pathway: deamido-NAD(+) from nicotinate D-ribonucleotide
Step 1 of 1: nicotinate-nucleotide adenylyltransferase (EC 2.7.7.18). Genes: nadD (OA50_00085, A0A0B3SEB3)
  nicotinate beta-D-ribonucleotide + ATP + H(+) = deamido-NAD(+) + diphosphate [RHEA:22860]

Sub-pathway: NAD(+) from deamido-NAD(+) (L-Gln route)
Step 1 of 1: NAD(+) synthase (glutamine-hydrolyzing) (EC 6.3.5.1). Genes: nadE (OA50_02994, A0A0B3SQ22)
  deamido-NAD(+) + L-glutamine + ATP + H2O = L-glutamate + AMP + diphosphate + NAD(+) + H(+) [RHEA:24384]
